Organism: Oryza rufipogon
Source: OrufipogonCyc enzyme list, placed on PMN pathways by enzyme name (computationally predicted pathway/genome database)

Reaction steps:
1. L-tyrosine + dioxygen + a reduced [NADPH-hemoprotein reductase] => N-hydroxy-L-tyrosine + H2O + an oxidized [NADPH-hemoprotein reductase] + H+ (EC 1.14.13.41)
   enzyme: tyrosine N-monooxygenase, encoded by ORUFI04G03280, ORUFI04G03330, ORUFI03G24250
2. N-hydroxy-L-tyrosine + dioxygen + a reduced [NADPH-hemoprotein reductase] => N,N-dihydroxy-L-tyrosine + an oxidized [NADPH-hemoprotein reductase] + H2O (EC 1.14.13.41)
   enzyme: tyrosine N-monooxygenase, encoded by ORUFI04G03280, ORUFI04G03330, ORUFI03G24250
3. H+ + N,N-dihydroxy-L-tyrosine => (E)-4-hydroxyphenylacetaldehyde oxime + CO2 + H2O (EC 1.14.13.41)
   enzyme: N,N-dihydroxy-L-tyrosine carboxy-lyase, encoded by ORUFI04G03280, ORUFI04G03330, ORUFI03G24250
4. (E)-4-hydroxyphenylacetaldehyde oxime => (Z)-[(4-hydroxyphenyl)acetaldehyde oxime]
   no enzyme is linked to this step in the database
5. (Z)-[(4-hydroxyphenyl)acetaldehyde oxime] => 4-hydroxyphenylacetonitrile + H2O
   no enzyme is linked to this step in the database
6. 4-hydroxyphenylacetonitrile + dioxygen + a reduced [NADPH-hemoprotein reductase] => (S)-4-hydroxymandelonitrile + H2O + an oxidized [NADPH-hemoprotein reductase] (EC 1.14.13.42)
   enzyme: hydroxyphenylacetonitrile 2-monooxygenase, encoded by ORUFI03G42830, ORUFI09G18690, ORUFI04G17620, ORUFI07G10710, ORUFI07G10720, ORUFI07G10740, ORUFI12G14900, ORUFI03G24140
7. UDP-α-D-glucose + (S)-4-hydroxymandelonitrile => H+ + UDP + dhurrin (EC 2.4.1.85)
   enzyme: UDP-glucose:p-hydroxymandelonitrile-O-glucosyltransferase, encoded by ORUFI06G07860, ORUFI02G17890

Genes (13): ORUFI04G03280, ORUFI04G03330, ORUFI03G24250, ORUFI03G42830, ORUFI09G18690, ORUFI04G17620, ORUFI07G10710, ORUFI07G10720, ORUFI07G10740, ORUFI12G14900, ORUFI03G24140, ORUFI06G07860, ORUFI02G17890

Pathway name: dhurrin biosynthesis

Identifier: PWY-861
Pathway class: Cyanogenic Glucoside Biosynthesis
Evidence in the reference record: computational

Summary (from the reference record of this pathway):
Dhurrin is a cyanogenic glucoside produced by seedlings of Sorghum bicolor. It functions as a plant defense compound. [PMID 11312134, 10585420]
